A KEGG organism pathway
Organism: Yersinia ruckeri YRB (Prokaryotes > Bacteria > Enterobacteria > Yersinia)
Genes are placed on KEGG's reference pathway by orthology. The organism may not use every step.

Reactions
Methylphosphonate => alpha-D-Ribose 1-methylphosphonate 5-triphosphate. ATP + Methylphosphonate <=> alpha-D-Ribose 1-methylphosphonate 5-triphosphate + Adenine (R10185, EC 2.7.8.37). Catalysed by alpha-D-ribose 1-methylphosphonate 5-triphosphate synthase subunit PhnL: phnL (BD65_2378); alpha-D-ribose 1-methylphosphonate 5-triphosphate synthase subunit PhnI: BD65_2381; alpha-D-ribose 1-methylphosphonate 5-triphosphate synthase subunit PhnH: phnH (BD65_2382); alpha-D-ribose 1-methylphosphonate 5-triphosphate synthase subunit PhnG: phnG (BD65_2383).
alpha-D-Ribose 1-methylphosphonate 5-triphosphate => alpha-D-Ribose 1-methylphosphonate 5-phosphate. alpha-D-Ribose 1-methylphosphonate 5-triphosphate + H2O <=> alpha-D-Ribose 1-methylphosphonate 5-phosphate + Diphosphate (R10186, EC 3.6.1.63). Catalysed by alpha-D-ribose 1-methylphosphonate 5-triphosphate diphosphatase: phnM (BD65_2377).
alpha-D-Ribose 1-methylphosphonate 5-phosphate => Methane + alpha-D-Ribose 1,2-cyclic phosphate 5-phosphate. alpha-D-Ribose 1-methylphosphonate 5-phosphate + S-Adenosyl-L-methionine + Reduced acceptor <=> alpha-D-Ribose 1,2-cyclic phosphate 5-phosphate + Methane + L-Methionine + 5'-Deoxyadenosine + Acceptor (R10204, EC 4.7.1.1). Catalysed by alpha-D-ribose 1-methylphosphonate 5-phosphate C-P lyase: phnJ (BD65_2380).
alpha-D-Ribose 1,2-cyclic phosphate 5-phosphate => D-Ribose 1,5-bisphosphate. alpha-D-Ribose 1,2-cyclic phosphate 5-phosphate + H2O <=> D-Ribose 1,5-bisphosphate (R10205, EC 3.1.4.55). Catalysed by phosphoribosyl 1,2-cyclic phosphate phosphodiesterase: phnP (BD65_2374).

This pathway is Phosphonate and phosphinate metabolism - Yersinia ruckeri YRB.
KEGG pathway yru00440
Class: Metabolism > Metabolism of other amino acids
